A KEGG organism pathway
Organism: Achromobacter mucicolens (Prokaryotes > Bacteria > Betaproteobacteria > Achromobacter)
Genes are placed on KEGG's reference pathway by orthology. The organism may not use every step.
Only part of this genome's gene assignments is listed here.

Reactions
- Pyruvate => Parapyruvate. Parapyruvate <=> 2 Pyruvate (R00008, EC 4.1.3.17). Catalysed by 4-hydroxy-4-methyl-2-oxoglutarate aldolase: PE062_20840.
- Pyruvate => (S)-2-Acetolactate. (S)-2-Acetolactate + CO2 <=> 2 Pyruvate (R00226, EC 2.2.1.6). Catalysed by acetolactate synthase I/II/III large subunit: PE062_08565, PE062_16785; acetolactate synthase I/III small subunit: ilvN (PE062_02035).
- Itaconate <=> Itaconyl-CoA. ATP + Itaconate + CoA <=> ADP + Orthophosphate + Itaconyl-CoA (R02404, EC 6.2.1.5). Catalysed by succinyl-CoA synthetase alpha subunit: sucD (PE062_04455); succinyl-CoA synthetase beta subunit: sucC (PE062_04450).
- (3S)-Citramalyl-CoA <=> Itaconyl-CoA. (3S)-Citramalyl-CoA <=> Itaconyl-CoA + H2O (R02491, EC 4.2.1.56). Catalysed by itaconyl-CoA hydratase / mesaconyl-C4 CoA hydratase: PE062_01015.

Name of this pathway: C5-Branched dibasic acid metabolism - Achromobacter mucicolens
KEGG pathway amui00660
Class: Metabolism > Carbohydrate metabolism
